L-phenylalanine biosynthesis in Bradyrhizobium lablabi

Class: Amino-acid biosynthesis. Proteins placed by automatic annotation (unreviewed entries).

Sub-pathway: phenylpyruvate from prephenate
Step 1 of 1: prephenate dehydratase (EC 4.2.1.51). Genes: CQ14_05115 (A0A0R3MY31), SAMN05444159_2944 (A0A1M6RDK2)
  prephenate + H(+) = 3-phenylpyruvate + CO2 + H2O [RHEA:21648]
